EMBL GEMs Mesonia mobilis DSM 19841: Central Metabolism
Organism: Mesonia mobilis DSM 19841
3 reactions and 6 genes.
The model file names no subsystems; reactions are grouped by the subsystem or pathway that their identifiers have in BiGG, VMH, KEGG or MetaCyc, so a group may be only a fragment of its pathway.

1. Glycerol-3-phosphate dehydrogenase (FAD) (G3PD), EC 1.1.99.5
   FAD + Glycerol 3-phosphate -> Dihydroxyacetone phosphate + FADH2  (cytosol)
   Genes: IE046_RS08500

2. 3-oxoacid CoA-transferase (Succinyl-CoA: acetoacetate) (OCOAT1), EC 2.8.3.5
   Acetoacetate + Succinyl-CoA -> Acetoacetyl-CoA + Succinate  (cytosol)
   Genes: IE046_RS00225 or IE046_RS00230 or (IE046_RS00225 and IE046_RS00230)

3. Fumarate reductase / succinate dehydrogenase (irreversible) (periplasmic, membrane potential dissipating) (FRD2rpp)
   Menaquinone 8 [cytosol] + Succinate [cytosol] + 2 H+ [periplasm] -> Fumarate [cytosol] + 2 H+ [cytosol] + Menaquinol 8 [cytosol]
   Genes: IE046_RS00920 and IE046_RS00925 and IE046_RS00930

Genes: IE046_RS00920, IE046_RS00925, IE046_RS00930, IE046_RS08500, IE046_RS00225, IE046_RS00230